CDP-diacylglycerol biosynthesis in Vibrio halioticoli NBRC 102217

Class: Phospholipid metabolism. Proteins placed by automatic annotation (unreviewed entries).

Sub-pathway: CDP-diacylglycerol from sn-glycerol 3-phosphate
Step 1 of 3: glycerol-3-phosphate 1-O-acyltransferase (EC 2.3.1.15). Genes: plsB (VHA01S_062_00200, V5FQL4)
  sn-glycerol 3-phosphate + an acyl-CoA = a 1-acyl-sn-glycero-3-phosphate + CoA [RHEA:15325]
Step 2 of 3: 1-acylglycerol-3-phosphate O-acyltransferase (EC 2.3.1.51). Genes: plsC (VHA01S_003_02640, V5FAK8)
  a 1-acyl-sn-glycero-3-phosphate + an acyl-CoA = a 1,2-diacyl-sn-glycero-3-phosphate + CoA [RHEA:19709]
Step 3 of 3: phosphatidate cytidylyltransferase (EC 2.7.7.41). Genes: cdsA (VHA01S_014_00270, V5FJ66)
  a 1,2-diacyl-sn-glycero-3-phosphate + CTP + H(+) = a CDP-1,2-diacyl-sn-glycerol + diphosphate [RHEA:16229]
